Protein homeostasis > ubiquitin-proteasome system > N-degron pathways > Ac/N-degron pathway > Doa10 E3 ubiquitin ligase complex
Pisum sativum, MapMan bin assignment (PLAZA 5.0)

Identifier: 19.2.1.1.1
Parent bin: Protein homeostasis > ubiquitin-proteasome system > N-degron pathways > Ac/N-degron pathway
Child terms with annotated genes: Protein homeostasis > ubiquitin-proteasome system > N-degron pathways > Ac/N-degron pathway > Doa10 E3 ubiquitin ligase complex > E3 ubiquitin ligase component Doa10 (1); Protein homeostasis > ubiquitin-proteasome system > N-degron pathways > Ac/N-degron pathway > Doa10 E3 ubiquitin ligase complex > E2 ubiquitin-conjugating component Ubc33/34 (1)

Protein homeostasis > ubiquitin-proteasome system > N-degron pathways > Ac/N-degron pathway > Doa10 E3 ubiquitin ligase complex > E3 ubiquitin ligase component Doa10 (1):
- Psat7g126400

Protein homeostasis > ubiquitin-proteasome system > N-degron pathways > Ac/N-degron pathway > Doa10 E3 ubiquitin ligase complex > E2 ubiquitin-conjugating component Ubc33/34 (1):
- Psat4g164960
